Protein pupylation in Mycolicibacterium alvei

Class: Protein modification. Proteins placed by automatic annotation (unreviewed entries).

Other members. Genes: pafA (MALV_03970, A0A6N4UPB7)
